AGORA2 Nocardioides massiliensis GD13: Propanoate metabolism
Organism: Nocardioides massiliensis GD13
4 reactions and 36 genes.
Reactions are grouped by the subsystem they have in other AGORA2 strains.

1. Acetoacetyl Coenzyme A:Acetate Coa-Transferase (AACOAT), EC 6.2.1.16
   Acetoacetate + ATP + Coenzyme A → Acetoacetyl-CoA + AMP + Diphosphate  (cytoplasm)
   Genes: unknown gene and (Nocardioides_massiliensis_GD13.RAST.CDS.3207 or Nocardioides_massiliensis_GD13.RAST.CDS.893 or Nocardioides_massiliensis_GD13.RAST.CDS.2953 or Nocardioides_massiliensis_GD13.RAST.CDS.1082 or Nocardioides_massiliensis_GD13.RAST.CDS.187 or Nocardioides_massiliensis_GD13.RAST.CDS.4029 or Nocardioides_massiliensis_GD13.RAST.CDS.4512 or Nocardioides_massiliensis_GD13.RAST.CDS.2434 or Nocardioides_massiliensis_GD13.RAST.CDS.298 or Nocardioides_massiliensis_GD13.RAST.CDS.3977 or Nocardioides_massiliensis_GD13.RAST.CDS.35 or Nocardioides_massiliensis_GD13.RAST.CDS.976 or Nocardioides_massiliensis_GD13.RAST.CDS.4546 or Nocardioides_massiliensis_GD13.RAST.CDS.922 or Nocardioides_massiliensis_GD13.RAST.CDS.284 or Nocardioides_massiliensis_GD13.RAST.CDS.295 or Nocardioides_massiliensis_GD13.RAST.CDS.636 or Nocardioides_massiliensis_GD13.RAST.CDS.128 or Nocardioides_massiliensis_GD13.RAST.CDS.3417 or Nocardioides_massiliensis_GD13.RAST.CDS.2052 or Nocardioides_massiliensis_GD13.RAST.CDS.146 or Nocardioides_massiliensis_GD13.RAST.CDS.4336 or Nocardioides_massiliensis_GD13.RAST.CDS.4475 or Nocardioides_massiliensis_GD13.RAST.CDS.4285 or Nocardioides_massiliensis_GD13.RAST.CDS.1795 or Nocardioides_massiliensis_GD13.RAST.CDS.4514 or Nocardioides_massiliensis_GD13.RAST.CDS.2338)

2. Acetate Coenzyme A Ligase (ADP-Forming) (ACCOAL), EC 6.2.1.13
   ATP + Coenzyme A + Propionate → ADP + hydrogenphosphate + Propanoyl-CoA  (cytoplasm)
   Genes: (Nocardioides_massiliensis_GD13.RAST.CDS.1297 or Nocardioides_massiliensis_GD13.RAST.CDS.2699 or Nocardioides_massiliensis_GD13.RAST.CDS.2750 or Nocardioides_massiliensis_GD13.RAST.CDS.3246) and unknown gene

3. Methylmalonyl-CoA mutase (MMM2r), EC 5.4.99.2
   Succinyl-CoA ⇌ (R)-methylmalonyl-CoA(5-)  (cytoplasm)
   Genes: Nocardioides_massiliensis_GD13.RAST.CDS.2743 or Nocardioides_massiliensis_GD13.RAST.CDS.2744 or Nocardioides_massiliensis_GD13.RAST.CDS.522 or Nocardioides_massiliensis_GD13.RAST.CDS.2727

4. methylmalonyl-CoA epimerase (MME), EC 5.1.99.1
   (R)-methylmalonyl-CoA(5-) ⇌ (S)-methylmalonyl-CoA(5-)  (cytoplasm)
   Genes: Nocardioides_massiliensis_GD13.RAST.CDS.3843